A KEGG organism pathway
Organism: Staphylococcus edaphicus (Prokaryotes > Bacteria > Bacilli > Staphylococcus)
The steps and any description are KEGG's general ones. This genome's genes are matched to them by orthology.

Reaction sequence 1
Step 1: L-Ornithine <=> D-Ornithine (R00672, EC 5.1.1.12). Catalysed by ornithine racemase: MNY58_03765.
Step 2: D-Ornithine + Citrate => N5-Citryl-D-ornithine. D-Ornithine + Citrate + ATP <=> N5-Citryl-D-ornithine + AMP + Diphosphate (R12353, EC 6.3.2.58). Catalysed by D-ornithine---citrate ligase: MNY58_03750.
Step 3: N5-Citryl-D-ornithine + Citrate => Staphyloferrin A. N5-Citryl-D-ornithine + Citrate + ATP <=> Staphyloferrin A + AMP + Diphosphate (R12354, EC 6.3.2.57). Catalysed by staphyloferrin A synthase: MNY58_03760.

This pathway is Biosynthesis of various siderophores - Staphylococcus edaphicus.
KEGG pathway seda00975
Class: Metabolism > Biosynthesis of other secondary metabolites

Modules complete in this genome
* Staphyloferrin A biosynthesis, L-ornithine => staphyloferrin A (M00876)
